FAD biosynthesis in Bradyrhizobium icense

Class: Cofactor biosynthesis. Proteins placed by automatic annotation (unreviewed entries).

Sub-pathway: FAD from FMN
Step 1 of 1: FAD synthase (EC 2.7.7.2); riboflavin kinase (EC 2.7.1.26). Genes: LMTR13_33195 (A0A1B1UNB5)
  FMN + ATP + H(+) = FAD + diphosphate [RHEA:17237]
  riboflavin + ATP = FMN + ADP + H(+) [RHEA:14357]
